Flagellar assembly - Maribacter cobaltidurans
KEGG pathway marb02040
Organism: Maribacter cobaltidurans (Prokaryotes > Bacteria > Bacteroidota > Maribacter)
Projected from a reference pathway through KEGG orthologs, so not all of it need apply to this organism.
Class: Cellular Processes > Cell motility

Genes
  CJ263_19350: cell envelope biogenesis protein OmpA [K02557]
  CJ263_20600: hypothetical protein [K02557]
  CJ263_19285: RNA polymerase subunit sigma [K03086]
  CJ263_11030: RNA polymerase subunit sigma [K03086]
  CJ263_13710: RNA polymerase subunit sigma [K03086]
  rpoN (CJ263_04420): RNA polymerase sigma-54 factor [K03092]
